Streptomycin biosynthesis - Umezawaea sp. Da 62-37
KEGG pathway ume00521
Organism: Umezawaea sp. Da 62-37 (Prokaryotes > Bacteria > Actinomycetota > Umezawaea)
Genes are placed on KEGG's reference pathway by orthology. The organism may not use every step.
Class: Metabolism > Biosynthesis of other secondary metabolites

dTDP-L-Rha biosynthesis, Glc-1P => dTDP-L-Rha (module M00793, partly present):
1) D-Glucose 1-phosphate => dTDP-glucose. dTTP + D-Glucose 1-phosphate <=> Diphosphate + dTDP-glucose (R02328, EC 2.7.7.24). Catalysed by glucose-1-phosphate thymidylyltransferase: rfbA (RM788_22565).
2) dTDP-glucose => dTDP-4-oxo-6-deoxy-D-glucose. dTDP-glucose <=> dTDP-4-oxo-6-deoxy-D-glucose + H2O (R06513, EC 4.2.1.46). Catalysed by dTDP-glucose 4,6-dehydratase: rfbB (RM788_20790).
3) dTDP-4-oxo-6-deoxy-D-glucose => dTDP-4-dehydro-beta-L-rhamnose. Reaction R06514. No gene is listed for this step.
4) dTDP-4-dehydro-beta-L-rhamnose => dTDP-L-rhamnose. dTDP-L-rhamnose + NADP+ <=> dTDP-4-dehydro-beta-L-rhamnose + NADPH + H+ (R02777, EC 1.1.1.133). Catalysed by dTDP-4-dehydrorhamnose reductase: rfbD (RM788_02750), rfbD (RM788_20785).

Further reactions:
- Streptomycin => Streptomycin 6-phosphate. ATP + Streptomycin <=> ADP + Streptomycin 6-phosphate (R02225, EC 2.7.1.72). Catalysed by streptomycin 6-kinase: RM788_02565.
- D-Glucose 1-phosphate <=> D-Glucose 6-phosphate (R08639, EC 5.4.2.2). Catalysed by phosphoglucomutase: pgm (RM788_40900).
- D-Glucose 6-phosphate <=> 1D-myo-Inositol 3-phosphate (R07324, EC 5.5.1.4). Catalysed by myo-inositol-1-phosphate synthase: RM788_24765, RM788_41140, RM788_47525.
- 1D-myo-Inositol 3-phosphate => myo-Inositol. 1D-myo-Inositol 3-phosphate + H2O <=> myo-Inositol + Orthophosphate (R01187, EC 3.1.3.25). Catalysed by myo-inositol-1(or 4)-monophosphatase: RM788_01645, RM788_01650, RM788_18795, RM788_21485, RM788_22785, RM788_31115, RM788_33965, RM788_36910.
- myo-Inositol => 2,4,6/3,5-Pentahydroxycyclohexanone. myo-Inositol + NAD+ <=> 2,4,6/3,5-Pentahydroxycyclohexanone + NADH + H+ (R01183, EC 1.1.1.18). Catalysed by myo-inositol 2-dehydrogenase / D-chiro-inositol 1-dehydrogenase: RM788_23720.
- D-Glucose => D-Glucose 6-phosphate. ATP + D-Glucose <=> ADP + D-Glucose 6-phosphate (R00299, EC 2.7.1.2). Catalysed by glucokinase: RM788_04425, RM788_07650, RM788_24160, RM788_24540, RM788_36045, RM788_49140.
